Organism: Agromyces mariniharenae. Proteins placed by automatic annotation (unreviewed entries).

Member: ribonucleoside-diphosphate reductase (EC 1.17.4.1). Genes: nrdF (FYC51_04420, A0A5S4V4M2), nrdE (FYC51_04425, A0A5S4V8T1)
  a 2'-deoxyribonucleoside 5'-diphosphate + [thioredoxin]-disulfide + H2O = a ribonucleoside 5'-diphosphate + [thioredoxin]-dithiol [RHEA:23252]

Pathway: DNA replication (genetic information processing) in Agromyces mariniharenae.
